# Basal transcription factors - Haliotis rufescens (red abalone)
KEGG pathway hrf03022
Organism: Haliotis rufescens (red abalone) (Eukaryotes > Animals > other Protostomes > Mollusks)
Genes are placed on KEGG's reference pathway by orthology. The organism may not use every step.
Class: Genetic Information Processing > Transcription

## Genes
  124135739: cyclin-dependent kinase 7-like [K02202; EC 2.7.11.22, 2.7.11.23]
  124111955: transcription initiation factor TFIIA large subunit [K03122]
  124131257: transcription initiation factor TFIIA small subunit [K03123]
  124119829: transcription initiation factor TFIIB [K03124]
  124144454: transcription initiation factor TFIID subunit 1-like isoform X1 [K03125; EC 2.3.1.48, 2.7.11.1]
  124112097: transcription initiation factor TFIID subunit 12-like isoform X1 [K03126]
  124145254: transcription initiation factor TFIID subunit 13 [K03127]
  124114201: transcription initiation factor TFIID subunit 2-like isoform X1 [K03128]
  124113019: transcription initiation factor TFIID subunit 4-like isoform X1 [K03129]
  124143020: transcription initiation factor TFIID subunit 5-like [K03130]
  124146797: TAF5-like RNA polymerase II p300\/CBP-associated factor-associated factor 65 kDa subunit 5L [K03130]
  124130872: transcription initiation factor TFIID subunit 6-like [K03131]
  124132383: TAF6-like RNA polymerase II p300\/CBP-associated factor-associated factor 65 kDa subunit 6L [K03131]
  124121050: transcription initiation factor TFIID subunit 7-like [K03132]
  124116464: transcription initiation factor TFIID subunit 10-like [K03134]
  124148807: transcription initiation factor TFIID subunit 11 [K03135]
  124122403: transcription initiation factor TFIIE subunit alpha [K03136]
  124143328: transcription initiation factor TFIIE subunit beta [K03137]
  124117953: transcription initiation factor TFIIF subunit alpha [K03138]
  124144045: transcription initiation factor TFIIF subunit beta [K03139; EC 5.6.2.-]
  124123818: transcription initiation factor TFIIH subunit 1 [K03141]
  124116381: transcription initiation factor TFIIH subunit 2 [K03142]
  124147729: transcription initiation factor TFIIH subunit 3 [K03143]
  124121283: transcription initiation factor TFIIH subunit 4 [K03144]
  124115439: cyclin H [K06634]
  124145698: CDK-activating kinase assembly factor MAT1 [K10842]
  124143088: general transcription and DNA repair factor IIH helicase subunit XPB-like [K10843; EC 5.6.2.4]
  124145618: general transcription and DNA repair factor IIH helicase subunit XPD-like [K10844; EC 5.6.2.3]
  124150051: transcription initiation factor TFIID subunit 9 [K14535]
  124141070: transcription initiation factor TFIID subunit 8 [K14649]
  124111585: transcription initiation factor TFIID subunit 3 [K14650]
  124113790: RNA-binding protein FUS-like isoform X1 [K14651]
